# Photosynthesis > photorespiration > glycine decarboxylase complex > dihydrolipoyl dehydrogenase component L-protein

Organism: Coffea canephora
Source: MapMan bin assignment (PLAZA 5.0)

Genes assigned to this bin (1):
- Cc03_g00430

Identifier: 1.3.4.3
Parent bin: Photosynthesis > photorespiration > glycine decarboxylase complex
